A KEGG organism pathway
Organism: Fulvivirga maritima (Prokaryotes > Bacteria > Bacteroidota > Fulvivirga)
The steps and any description are KEGG's general ones. This genome's genes are matched to them by orthology.

Reaction sequence 1 (genes listed for only part of it):
(1) Chorismate <=> Isochorismate (R01717, EC 5.4.4.2). Catalysed by isochorismate synthase: LVD15_16580.
(2) Isochorismate => 2-Succinyl-5-enolpyruvyl-6-hydroxy-3-cyclohexene-1-carboxylate. Isochorismate + 2-Oxoglutarate <=> 2-Succinyl-5-enolpyruvyl-6-hydroxy-3-cyclohexene-1-carboxylate + CO2 (R08165, EC 2.2.1.9). Catalysed by 2-succinyl-5-enolpyruvyl-6-hydroxy-3-cyclohexene-1-carboxylate synthase: menD (LVD15_16575).
(3) 2-Succinyl-5-enolpyruvyl-6-hydroxy-3-cyclohexene-1-carboxylate => (1R,6R)-6-Hydroxy-2-succinylcyclohexa-2,4-diene-1-carboxylate. Reaction R08166. No gene is listed for this step.
(4) (1R,6R)-6-Hydroxy-2-succinylcyclohexa-2,4-diene-1-carboxylate => 2-Succinylbenzoate. 2-Succinylbenzoate + H2O <=> (1R,6R)-6-Hydroxy-2-succinylcyclohexa-2,4-diene-1-carboxylate (R04031, EC 4.2.1.113). Catalysed by o-succinylbenzoate synthase: LVD15_16650.
(5) 2-Succinylbenzoate => 2-Succinylbenzoyl-CoA. ATP + 2-Succinylbenzoate + CoA <=> AMP + Diphosphate + 2-Succinylbenzoyl-CoA (R04030, EC 6.2.1.26). Catalysed by o-succinylbenzoate---CoA ligase: LVD15_16535.
(6) 2-Succinylbenzoyl-CoA <=> 1,4-Dihydroxy-2-naphthoyl-CoA. 2-Succinylbenzoyl-CoA <=> 1,4-Dihydroxy-2-naphthoyl-CoA + H2O (R07263, EC 4.1.3.36). Catalysed by naphthoate synthase: menB (LVD15_16570).
(7) 1,4-Dihydroxy-2-naphthoyl-CoA => 1,4-Dihydroxy-2-naphthoate. 1,4-Dihydroxy-2-naphthoyl-CoA + H2O <=> 1,4-Dihydroxy-2-naphthoate + CoA (R07262, EC 3.1.2.28). Catalysed by 1,4-dihydroxy-2-naphthoyl-CoA hydrolase: LVD15_16585.
(8) 1,4-Dihydroxy-2-naphthoate + all-trans-Polyprenyl diphosphate => Demethylmenaquinol. all-trans-Polyprenyl diphosphate + 1,4-Dihydroxy-2-naphthoate <=> Demethylmenaquinol + Diphosphate + CO2 (R10757, EC 2.5.1.74). Catalysed by 1,4-dihydroxy-2-naphthoate polyprenyltransferase: LVD15_14195.
(9) Demethylmenaquinol => Menaquinol. Demethylmenaquinol + S-Adenosyl-L-methionine <=> Menaquinol + S-Adenosyl-L-homocysteine (R09736, EC 2.1.1.163). Catalysed by demethylmenaquinone methyltransferase / 2-methoxy-6-polyprenyl-1,4-benzoquinol methylase: ubiE (LVD15_13110).

Further reactions:
* 2-Methoxy-6-all-trans-polyprenyl-1,4-benzoquinol => 5-Methoxy-2-methyl-3-(all-trans-polyprenyl)benzene-1,4-diol. S-Adenosyl-L-methionine + 2-Methoxy-6-all-trans-polyprenyl-1,4-benzoquinol <=> S-Adenosyl-L-homocysteine + 5-Methoxy-2-methyl-3-(all-trans-polyprenyl)benzene-1,4-diol (R09737, EC 2.1.1.201). Catalysed by demethylmenaquinone methyltransferase / 2-methoxy-6-polyprenyl-1,4-benzoquinol methylase: ubiE.
* Chorismate <=> 4-Hydroxybenzoate. 4-Hydroxybenzoate + Pyruvate <=> Chorismate (R01302, EC 4.1.3.40). Catalysed by chorismate lyase: LVD15_02970.
* Phylloquinone => Phylloquinol. Phylloquinone + NADH + H+ <=> Phylloquinol + NAD+ (R03816, EC 1.6.5.2). Catalysed by NAD(P)H dehydrogenase (quinone): wrbA (LVD15_16010).
* Menaquinone => Menaquinol. Menaquinone + H+ + NADH <=> Menaquinol + NAD+ (R02964, EC 1.6.5.2). Catalysed by NAD(P)H dehydrogenase (quinone): wrbA.
* 3-(4-Hydroxyphenyl)pyruvate => Homogentisate. 3-(4-Hydroxyphenyl)pyruvate + Oxygen <=> Homogentisate + CO2 (R02521, EC 1.13.11.27). Catalysed by 4-hydroxyphenylpyruvate dioxygenase: hppD (LVD15_16310).
* 4-Hydroxybenzoyl-CoA => 4-Hydroxybenzoate. 4-Hydroxybenzoyl-CoA + H2O <=> 4-Hydroxybenzoate + CoA (R01301, EC 3.1.2.23). Catalysed by 4-hydroxybenzoyl-CoA thioesterase: LVD15_01550.
* 2-Polyprenyl-6-methoxy-1,4-benzoquinone + S-Adenosyl-L-methionine <=> 2-Polyprenyl-3-methyl-6-methoxy-1,4-benzoquinone + S-Adenosyl-L-homocysteine (R08774). Catalysed by demethylmenaquinone methyltransferase / 2-methoxy-6-polyprenyl-1,4-benzoquinol methylase: ubiE.

Name of this pathway: Ubiquinone and other terpenoid-quinone biosynthesis - Fulvivirga maritima
KEGG pathway fmm00130
Class: Metabolism > Metabolism of cofactors and vitamins

Ubiquinone (UQ), also called coenzyme Q, and plastoquinone (PQ) are electron carriers in oxidative phosphorylation and photosynthesis, respectively. The quinoid nucleus of ubiquinone is derived from the shikimate pathway; 4-hydroxybenzoate is directly formed from chorismate in bacteria, while it can be formed from either chorismate or tyrosine in yeast. The following biosynthesis of terpenoid moiety involves reactions of prenylation, decarboxylation, and three hydroxylations alternating with three methylations. The order of these reactions are somewhat different between bacteria and yeast. Phylloquinone (vitamin K1), menaquinone (vitamin K2), and tocopherol (vitamin E) are fat-soluble vitamins. Phylloquinone is a compound present in all photosynthetic plants serving as a cofactor for photosystem I-mediated electron transport. Menaquinone is an obligatory component of the electron-transfer pathway in bacteria.
